Pathway: Pentose and glucuronate interconversions - Enterobacter mori
KEGG pathway emor00040
Organism: Enterobacter mori (Prokaryotes > Bacteria > Enterobacteria > Enterobacter)
Genes are placed on KEGG's reference pathway by orthology. The organism may not use every step.
Class: Metabolism > Carbohydrate metabolism

## Glucuronate degradation, glucuronate => pyruvate + glyceraldehyde-3P (module M00061, complete in this genome)
Step 1: D-Glucuronate <=> D-Fructuronate (R01482, EC 5.3.1.12). Catalysed by glucuronate isomerase: uxaC (L6Y89_19155).
Step 2: D-Fructuronate <=> D-Mannonate. D-Mannonate + NAD+ <=> D-Fructuronate + NADH + H+ (R02454, EC 1.1.1.57). Catalysed by fructuronate reductase: L6Y89_10015.
Step 3: D-Mannonate <=> 2-Dehydro-3-deoxy-D-gluconate. D-Mannonate <=> 2-Dehydro-3-deoxy-D-gluconate + H2O (R05606, EC 4.2.1.8). Catalysed by mannonate dehydratase: uxuA (L6Y89_14815); mannonate dehydratase: L6Y89_10000.
Step 4: 2-Dehydro-3-deoxy-D-gluconate <=> 2-Dehydro-3-deoxy-6-phospho-D-gluconate. ATP + 2-Dehydro-3-deoxy-D-gluconate <=> ADP + 2-Dehydro-3-deoxy-6-phospho-D-gluconate (R01541, EC 2.7.1.45). Catalysed by 2-dehydro-3-deoxygluconokinase: L6Y89_00945, L6Y89_21145.
Step 5: 2-Dehydro-3-deoxy-6-phospho-D-gluconate <=> Pyruvate + D-Glyceraldehyde 3-phosphate. 2-Dehydro-3-deoxy-6-phospho-D-gluconate <=> D-Glyceraldehyde 3-phosphate + Pyruvate (R05605, EC 4.1.2.14). Catalysed by 2-dehydro-3-deoxyphosphogluconate aldolase / (4S)-4-hydroxy-2-oxoglutarate aldolase: kdgA (L6Y89_12990).

## Galacturonate degradation, bacteria, galacturonate => pyruvate + glyceraldehyde-3P (module M00631, complete in this genome)
Step 1: D-Galacturonate <=> D-Tagaturonate (R01983, EC 5.3.1.12). Catalysed by glucuronate isomerase: uxaC.
Step 2: D-Tagaturonate => D-Altronate. D-Altronate + NAD+ <=> D-Tagaturonate + NADH + H+ (R02555, EC 1.1.1.58). Catalysed by tagaturonate reductase: L6Y89_10785.
Step 3: D-Altronate => 2-Dehydro-3-deoxy-D-gluconate. D-Altronate <=> 2-Dehydro-3-deoxy-D-gluconate + H2O (R01540, EC 4.2.1.7). Catalysed by altronate hydrolase: L6Y89_19150.
Step 4: 2-Dehydro-3-deoxy-D-gluconate <=> 2-Dehydro-3-deoxy-6-phospho-D-gluconate. Reaction R01541 (L6Y89_00945, L6Y89_21145), as in step 4 of module M00061.
Step 5: 2-Dehydro-3-deoxy-6-phospho-D-gluconate <=> Pyruvate + D-Glyceraldehyde 3-phosphate. Reaction R05605 (kdgA), as in step 5 of module M00061.

## Further reactions
  UDP-glucose <=> UDP-glucuronate. UDP-glucose + H2O + 2 NAD+ <=> UDP-glucuronate + 2 NADH + 2 H+ (R00286, EC 1.1.1.22). Catalysed by UDPglucose 6-dehydrogenase: ugd (L6Y89_14160).
  D-Xylulose <=> D-Xylulose 5-phosphate. ATP + D-Xylulose <=> ADP + D-Xylulose 5-phosphate (R01639, EC 2.7.1.17). Catalysed by xylulokinase: xylB (L6Y89_21310).
  Pectin => Pectate. Pectin + n H2O <=> n Methanol + Pectate (R02362, EC 3.1.1.11). Catalysed by pectinesterase: L6Y89_06455.
  D-Glucose 1-phosphate => UDP-glucose. UTP + D-Glucose 1-phosphate <=> Diphosphate + UDP-glucose (R00289, EC 2.7.7.9). Catalysed by UTP--glucose-1-phosphate uridylyltransferase: galU (L6Y89_12190), galF (L6Y89_14215).
  L-Gulonate <=> D-Fructuronate. L-Gulonate + NAD+ <=> D-Fructuronate + NADH + H+ (R10848, EC 1.1.1.380). Catalysed by L-gulonate 5-dehydrogenase: L6Y89_10005.
  3-Dehydro-L-gulonate <=> (4R,5S)-4,5,6-Trihydroxy-2,3-dioxohexanoate. 3-Dehydro-L-gulonate + NAD+ <=> (4R,5S)-4,5,6-Trihydroxy-2,3-dioxohexanoate + NADH + H+ (R02637, EC 1.1.1.130). Catalysed by 3-dehydro-L-gulonate 2-dehydrogenase: yiaK (L6Y89_21365).
  3-Dehydro-L-gulonate <=> (4R,5S)-4,5,6-Trihydroxy-2,3-dioxohexanoate. 3-Dehydro-L-gulonate + NADP+ <=> (4R,5S)-4,5,6-Trihydroxy-2,3-dioxohexanoate + NADPH + H+ (R02639, EC 1.1.1.130). Catalysed by 3-dehydro-L-gulonate 2-dehydrogenase: yiaK.
  3-Dehydro-L-gulonate => 3-Dehydro-L-gulonate 6-phosphate. 3-Dehydro-L-gulonate + ATP <=> 3-Dehydro-L-gulonate 6-phosphate + ADP (R07127, EC 2.7.1.53). Catalysed by L-xylulokinase: L6Y89_21385.
  3-Dehydro-L-gulonate 6-phosphate => L-Xylulose 5-phosphate. 3-Dehydro-L-gulonate 6-phosphate + H+ <=> L-Xylulose 5-phosphate + CO2 (R07125, EC 4.1.1.85). Catalysed by 3-dehydro-L-gulonate-6-phosphate decarboxylase: ulaD (L6Y89_02040), ulaD (L6Y89_21390).
  L-Xylulose <=> L-Xylulose 5-phosphate. ATP + L-Xylulose <=> ADP + L-Xylulose 5-phosphate (R01901, EC 2.7.1.53). Catalysed by L-xylulokinase: L6Y89_21385.
  L-Xylulose <=> L-Xylulose 1-phosphate. ATP + L-Xylulose <=> ADP + L-Xylulose 1-phosphate (R01902, EC 2.7.1.5). Catalysed by rhamnulokinase: rhaB (L6Y89_21855).
  L-Xylulose 1-phosphate <=> Glycerone phosphate + Glycolaldehyde (R01785, EC 4.1.2.19). Catalysed by rhamnulose-1-phosphate aldolase: rhaD (L6Y89_21865).
  D-Xylonate <=> 2-Dehydro-3-deoxy-D-xylonate. D-Xylonate <=> 2-Dehydro-3-deoxy-D-xylonate + H2O (R02429, EC 4.2.1.82). Catalysed by xylonate dehydratase: yagF (L6Y89_02475).
  2-Dehydro-3-deoxy-D-xylonate <=> Pyruvate. 2-Dehydro-3-deoxy-D-xylonate <=> Pyruvate + Glycolaldehyde (R01782, EC 4.1.2.28). Catalysed by 2-dehydro-3-deoxy-D-pentonate aldolase: yagE (L6Y89_02470).
  D-Xylose <=> D-Xylulose (R01432, EC 5.3.1.5). Catalysed by xylose isomerase: xylA (L6Y89_21315).
  D-Xylulose <=> D-Lyxose (R01898, EC 5.3.1.15). Catalysed by D-lyxose ketol-isomerase: L6Y89_01535.
  4-(4-Deoxy-alpha-D-gluc-4-enuronosyl)-D-galacturonate => 5-Dehydro-4-deoxy-D-glucuronate. 4-(4-Deoxy-alpha-D-gluc-4-enuronosyl)-D-galacturonate <=> 2 5-Dehydro-4-deoxy-D-glucuronate (R04382, EC 4.2.2.6). Catalysed by oligogalacturonide lyase: L6Y89_17605.
  5-Dehydro-4-deoxy-D-glucuronate <=> (4S)-4,6-Dihydroxy-2,5-dioxohexanoate (R04383, EC 5.3.1.17). Catalysed by 4-deoxy-L-threo-5-hexosulose-uronate ketol-isomerase: kduI (L6Y89_17600).
  Digalacturonate => 4-Deoxy-L-threo-hex-4-enopyranuronate. Digalacturonate <=> 4-Deoxy-L-threo-hex-4-enopyranuronate + D-Galacturonate (R13198, EC 4.2.2.6). Catalysed by oligogalacturonide lyase: L6Y89_17605.
  4-Deoxy-L-threo-hex-4-enopyranuronate <=> 5-Dehydro-4-deoxy-D-glucuronate (R13196, EC 4.2.99.25). Catalysed by unsaturated pyranuronate lyase: L6Y89_17560.
  2-Dehydro-3-deoxy-D-gluconate <=> (4S)-4,6-Dihydroxy-2,5-dioxohexanoate. 2-Dehydro-3-deoxy-D-gluconate + NAD+ <=> (4S)-4,6-Dihydroxy-2,5-dioxohexanoate + NADH + H+ (R01542, EC 1.1.1.127). Catalysed by 2-dehydro-3-deoxy-D-gluconate 5-dehydrogenase: kduD (L6Y89_08795), kduD (L6Y89_17595).
  D-Ribulose 5-phosphate <=> D-Xylulose 5-phosphate (R01529, EC 5.1.3.1). Catalysed by ribulose-phosphate 3-epimerase: rpe (L6Y89_20475).
  D-Ribulose <=> D-Ribulose 5-phosphate. ATP + D-Ribulose <=> ADP + D-Ribulose 5-phosphate (R01526, EC 2.7.1.16). Catalysed by L-ribulokinase: araB (L6Y89_03365).
  L-Arabinose <=> L-Ribulose (R01761, EC 5.3.1.4). Catalysed by L-arabinose isomerase: araA (L6Y89_03360).
  L-Ribulose <=> L-Ribulose 5-phosphate. ATP + L-Ribulose <=> ADP + L-Ribulose 5-phosphate (R02439, EC 2.7.1.16). Catalysed by L-ribulokinase: araB.
  L-Ribulose 5-phosphate <=> L-Xylulose 5-phosphate (R03244, EC 5.1.3.22). Catalysed by L-ribulose-5-phosphate 3-epimerase: L6Y89_02045, L6Y89_21395.
  L-Ribulose 5-phosphate <=> D-Xylulose 5-phosphate (R05850, EC 5.1.3.4). Catalysed by L-ribulose-5-phosphate 4-epimerase: L6Y89_02050, araD (L6Y89_03355), araD (L6Y89_21400).

## Modules complete in this genome
  Glucuronate degradation, glucuronate => pyruvate + glyceraldehyde-3P (M00061)
  Galacturonate degradation, bacteria, galacturonate => pyruvate + glyceraldehyde-3P (M00631)
